UMP biosynthesis via salvage pathway in Exophiala xenobiotica

Class: Pyrimidine metabolism. Proteins placed by automatic annotation (unreviewed entries).

Sub-pathway: UMP from uridine
Step 1 of 1: uridine/cytidine kinase (EC 2.7.1.48). Genes: PV05_00846 (A0A0D2F129)
  uridine + ATP = UMP + ADP + H(+) [RHEA:16825]
  cytidine + ATP = CMP + ADP + H(+) [RHEA:24674]
